A KEGG organism pathway
Organism: Rhodococcus koreensis (Prokaryotes > Bacteria > Actinomycetota > Rhodococcus)
Derived from the reference map by orthology, which does not show that the pathway is active here.

## Reaction sequence 1
(1) Sulfate <=> Adenylyl sulfate. ATP + Sulfate <=> Diphosphate + Adenylyl sulfate (R00529, EC 2.7.7.4). Catalysed by bifunctional enzyme CysN/CysC: cysC (JWS14_06555), cysC (JWS14_07800); sulfate adenylyltransferase subunit 1: JWS14_06495; sulfate adenylyltransferase subunit 2: JWS14_06490, cysD (JWS14_06550), cysD (JWS14_07805).
(2) Adenylyl sulfate => 3'-Phosphoadenylyl sulfate. ATP + Adenylyl sulfate <=> ADP + 3'-Phosphoadenylyl sulfate (R00509, EC 2.7.1.25). Catalysed by bifunctional enzyme CysN/CysC: cysC.
(3) 3'-Phosphoadenylyl sulfate => Sulfite. Thioredoxin + 3'-Phosphoadenylyl sulfate <=> Thioredoxin disulfide + Sulfite + Adenosine 3',5'-bisphosphate (R02021, EC 1.8.4.8). Catalysed by phosphoadenosine phosphosulfate reductase: JWS14_06485.
(4) Sulfite <=> Hydrogen sulfide. Hydrogen sulfide + 3 NADP+ + 3 H2O <=> Sulfite + 3 NADPH + 3 H+ (R00858, EC 1.8.1.2). Catalysed by sulfite reductase (NADPH) flavoprotein alpha-component: JWS14_09115, JWS14_19690. Alternatively: Hydrogen sulfide + 6 Oxidized ferredoxin + 3 H2O <=> Sulfite + 6 Reduced ferredoxin + 6 H+ (R00859, EC 1.8.7.1). Catalysed by sulfite reductase (ferredoxin): JWS14_03940, JWS14_06480.

## Further reactions
- L-Serine => O-Acetyl-L-serine. L-Serine + Acetyl-CoA <=> O-Acetyl-L-serine + CoA (R00586, EC 2.3.1.30). Catalysed by serine O-acetyltransferase: JWS14_29830, JWS14_29850.
- 3'-Phosphoadenylyl sulfate => Adenylyl sulfate. 3'-Phosphoadenylyl sulfate + H2O <=> Adenylyl sulfate + Orthophosphate (R00508, EC 3.1.3.7). Catalysed by 3'(2'), 5'-bisphosphate nucleotidase: JWS14_07795; bifunctional oligoribonuclease and PAP phosphatase NrnA: JWS14_35975.
- O-Succinyl-L-homoserine + Hydrogen sulfide => Succinate + L-Homocysteine. O-Succinyl-L-homoserine + Hydrogen sulfide <=> L-Homocysteine + Succinate (R01288, EC 2.5.1.48, 2.5.1.-). Catalysed by cystathionine gamma-synthase: JWS14_31955; O-succinylhomoserine sulfhydrylase: JWS14_11670.
- Methanethiol => Hydrogen sulfide. Methanethiol + Oxygen + H2O <=> Hydrogen sulfide + Formaldehyde + Hydrogen peroxide (R01851, EC 1.8.3.4). Catalysed by methanethiol oxidase: JWS14_37715.
- Methanethiol => Dimethyl sulfide. S-Adenosyl-L-methionine + Methanethiol <=> S-Adenosyl-L-homocysteine + Dimethyl sulfide (R11546, EC 2.1.1.334). Catalysed by methanethiol S-methyltransferase: JWS14_08435.
- Thiosulfate => Sulfite. Thiosulfate + Cyanide ion <=> Sulfite + Thiocyanate (R01931, EC 2.8.1.1). Catalysed by thiosulfate/3-mercaptopyruvate sulfurtransferase: JWS14_03935, JWS14_17565, JWS14_26860, JWS14_29645, JWS14_34200.
- L-Homoserine => O-Succinyl-L-homoserine. Succinyl-CoA + L-Homoserine <=> CoA + O-Succinyl-L-homoserine (R01777, EC 2.3.1.46). Catalysed by homoserine O-acetyltransferase/O-succinyltransferase: JWS14_33930.
- Taurine => Sulfite. Taurine + 2-Oxoglutarate + Oxygen <=> Sulfite + Aminoacetaldehyde + Succinate + CO2 (R05320, EC 1.14.11.17). Catalysed by taurine dioxygenase: JWS14_12985.
- Alkanesulfonate => Sulfite. Alkanesulfonate + Reduced FMN + Oxygen <=> Aldehyde + FMN + Sulfite + H2O (R07210, EC 1.14.14.5). Catalysed by FMN reductase: JWS14_08900; alkanesulfonate monooxygenase: JWS14_03490, JWS14_12655.
- Dimethyl sulfone => Methanesulfonic acid. Dimethyl sulfone + 2 Reduced FMN + 2 Oxygen <=> Methanesulfonic acid + Formaldehyde + 2 FMN + 2 H2O (R10203, EC 1.14.14.35). Catalysed by dimethylsulfone monooxygenase: JWS14_08965, sfnG (JWS14_12675).
- Methanesulfonic acid => Sulfite. Methanesulfonic acid + NADH + H+ + Oxygen <=> Formaldehyde + NAD+ + Sulfite + H2O (R09513, EC 1.14.13.111). Catalysed by toluene monooxygenase system ferredoxin subunit: JWS14_48095.
- Methanesulfonic acid => Sulfite. Methanesulfonic acid + Reduced FMN + Oxygen <=> FMN + Sulfite + H2O + Formaldehyde (R10206, EC 1.14.14.34, 1.14.14.5). Catalysed by FMN reductase: JWS14_08900; alkanesulfonate monooxygenase: JWS14_03490, JWS14_12655.

## Other genes on the map
- JWS14_06585: sulfate ABC transporter substrate-binding protein [K23163]
- cysT (JWS14_06580): sulfate ABC transporter permease subunit CysT [K02046]
- cysW (JWS14_06575): sulfate ABC transporter permease subunit CysW [K02047]
- JWS14_06570: sulfate ABC transporter ATP-binding protein [K02045; EC 7.3.2.3]
- JWS14_02225: NrtA/SsuA/CpmA family ABC transporter substrate-binding protein [K15553]
- JWS14_08770: ABC transporter substrate-binding protein [K15553]
- JWS14_13840: ABC transporter substrate-binding protein [K15553]
- JWS14_27355: ABC transporter substrate-binding protein [K15553]
- JWS14_36910: ABC transporter substrate-binding protein [K15553]
- JWS14_02235: ABC transporter permease subunit [K15554]
- JWS14_27360: ABC transporter permease [K15554]
- JWS14_36915: ABC transporter permease [K15554]
- JWS14_02230: ABC transporter ATP-binding protein [K15555; EC 7.6.2.14]
- JWS14_13890: ABC transporter ATP-binding protein [K15555; EC 7.6.2.14]
- JWS14_27365: ABC transporter ATP-binding protein [K15555; EC 7.6.2.14]
- JWS14_36920: ABC transporter ATP-binding protein [K15555; EC 7.6.2.14]

## Compounds on the reference map, across all species
Acetate; Succinate; 3'-Phosphoadenylyl sulfate; Adenosine 3',5'-bisphosphate; Sulfate; L-Serine; L-Methionine; Acetaldehyde; Sulfur; Sulfite; L-Cysteine; L-Homocysteine; Propanoate; Adenylyl sulfate; Taurine; L-Homoserine; Hydrogen sulfide; Thiosulfate; Methanethiol; Acrylic acid; Dimethyl sulfide; Propenoyl-CoA; O-Acetyl-L-serine; 3-Hydroxypropanoate; O-Succinyl-L-homoserine; 4-Methylthio-2-oxobutanoic acid; Trithionate; Tetrathionate; S-Methyl-L-methionine; 2-(Methylthio)ethanesulfonate; S,S-Dimethyl-beta-propiothetin; 3-(Methylthio)propanoate; Dimethyl sulfone; Dimethyl sulfoxide; Methanesulfonic acid; Alkanesulfonate; S-Sulfanylglutathione; Polysulfide; 3-(Methylthio)propanoyl-CoA; 3-(Methylthio)acryloyl-CoA; (2R)-2-Hydroxy-4-(methylsulfanyl)butanoate; (2R)-4-(Dimethylsulfaniumyl)-2-hydroxybutanoate; Protein-trisulfide; 3-Aminopropyl(dimethyl)sulfanium; 3-Dimethylsulfoniopropionaldehyde

Name of this pathway: Sulfur metabolism - Rhodococcus koreensis
KEGG pathway rko00920
Class: Metabolism > Energy metabolism

Sulfur is an essential element for life and the metabolism of organic sulfur compounds plays an important role in the global sulfur cycle. Sulfur occurs in various oxidation states ranging from +6 in sulfate to -2 in sulfide (H2S). Sulfate reduction can occur in both an energy consuming assimilatory pathway and an energy producing dissimilatory pathway. The assimilatory pathway, which is found in a wide range of organisms, produces reduced sulfur compounds for the biosynthesis of S-containing amino acids and does not lead to direct excretion of sulfide. In the dissimilatory pathway, which is restricted to obligatory anaerobic bacterial and archaeal lineages, sulfate (or sulfur) is the terminal electron acceptor of the respiratory chain producing large quantities of inorganic sulfide. Both pathways start from the activation of sulfate by reaction with ATP to form adenylyl sulfate (APS). In the assimilatory pathway APS is converted to 3'-phosphoadenylyl sulfate (PAPS) and then reduced to sulfite, and sulfite is further reduced to sulfide by the assimilatory sulfite reductase. In the dissimilatory pathway APS is directly reduced to sulfite, and sulfite is further reduced to sulfide by the dissimilatory sulfite reductase. The capacity for oxidation of sulfur is quite widespread among bacteria and archaea, comprising phototrophs and chemolithoautotrophs. The SOX (sulfur-oxidation) system is a well-known sulfur oxidation pathway and is found in both photosynthetic and non-photosynthetic sulfur-oxidizing bacteria. Green sulfur bacteria and purple sulfur bacteria carry out anoxygenic photosynthesis with reduced sulfur compounds such as sulfide and elemental sulfur, as well as thiosulfate (in some species with the SOX system), as the electron donor for photoautotrophic growth. In some chemolithoautotrophic sulfur oxidizers (such as Thiobacillus denitrificans), it has been suggested that dissimilatory sulfur reduction enzymes operate in the reverse direction, forming a sulfur oxidation pathway from sulfite to APS and then to sulfate.

## Modules complete in this genome
- Cysteine biosynthesis, serine => cysteine (M00021)
- Assimilatory sulfate reduction, sulfate => H2S (M00176)

## Related pathways
- Glycine, serine and threonine metabolism; Cysteine and methionine metabolism; Propanoate metabolism; Methane metabolism; Other carbon fixation pathways
